D-glycero-D-manno-heptose 7-phosphate biosynthesis in Rosenbergiella nectarea

Class: Carbohydrate biosynthesis. Proteins placed by automatic annotation (unreviewed entries).

Sub-pathway: D-glycero-alpha-D-manno-heptose 7-phosphate and D-glycero-beta-D-manno-heptose 7-phosphate from sedoheptulose 7-phosphate
Step 1 of 1: D-sedoheptulose-7-phosphate isomerase (EC 5.3.1.28). Genes: gmhA (SAMN05216522_11629, A0A1H9MK83)
  2 D-sedoheptulose 7-phosphate = D-glycero-alpha-D-manno-heptose 7-phosphate + D-glycero-beta-D-manno-heptose 7-phosphate [RHEA:27489]
